Tetrahydrofolate biosynthesis in Arthrobacter cupressi

Class: Cofactor biosynthesis. Proteins placed by automatic annotation (unreviewed entries).

Sub-pathway: 2-amino-4-hydroxy-6-hydroxymethyl-7,8-dihydropteridine diphosphate from 7,8-dihydroneopterin triphosphate
Step 3 of 4: dihydroneopterin aldolase (EC 4.1.2.25). Genes: SAMN05216555_106226 (A0A1G8QMB8)
  7,8-dihydroneopterin = 6-hydroxymethyl-7,8-dihydropterin + glycolaldehyde [RHEA:10540]
Step 4 of 4: 2-amino-4-hydroxy-6-hydroxymethyldihydropteridine diphosphokinase (EC 2.7.6.3). Genes: SAMN05216555_106227 (A0A1G8QM55)
  6-hydroxymethyl-7,8-dihydropterin + ATP = (7,8-dihydropterin-6-yl)methyl diphosphate + AMP + H(+) [RHEA:11412]

Sub-pathway: 7,8-dihydrofolate from 2-amino-4-hydroxy-6-hydroxymethyl-7,8-dihydropteridine diphosphate and 4-aminobenzoate
Step 1 of 2: dihydropteroate synthase (EC 2.5.1.15). Genes: SAMN05216555_106225 (A0A1G8QM18)
  (7,8-dihydropterin-6-yl)methyl diphosphate + 4-aminobenzoate = 7,8-dihydropteroate + diphosphate [RHEA:19949]

Sub-pathway: 5,6,7,8-tetrahydrofolate from 7,8-dihydrofolate
Step 1 of 1: dihydrofolate reductase (EC 1.5.1.3). Genes: SAMN05216555_104123 (A0A1G8N470)
  (6S)-5,6,7,8-tetrahydrofolate + NADP(+) = 7,8-dihydrofolate + NADPH + H(+) [RHEA:15009]
